Organism: Peteryoungia ipomoeae. Proteins placed by automatic annotation (unreviewed entries).

Sub-pathway: D-glyceraldehyde 3-phosphate and glycerone phosphate from D-glucose
Step 2 of 4: glucose-6-phosphate isomerase (EC 5.3.1.9). Genes: pgi (FAA97_07790, A0A4S8P3E5)
  alpha-D-glucose 6-phosphate = beta-D-fructose 6-phosphate [RHEA:11816]
Step 3 of 4: diphosphate--fructose-6-phosphate 1-phosphotransferase (EC 2.7.1.90). Genes: pfp (FAA97_01000, A0A4S8P461)
  beta-D-fructose 6-phosphate + diphosphate = beta-D-fructose 1,6-bisphosphate + phosphate + H(+) [RHEA:13613]

Sub-pathway: D-glyceraldehyde 3-phosphate from glycerone phosphate
Step 1 of 1: triose-phosphate isomerase (EC 5.3.1.1). Genes: FAA97_18050 (A0A4S8NSW3), tpiA (FAA97_03335, A0A4S8P529)
  D-glyceraldehyde 3-phosphate = dihydroxyacetone phosphate [RHEA:18585]

Sub-pathway: pyruvate from D-glyceraldehyde 3-phosphate
Step 2 of 5: phosphoglycerate kinase (EC 2.7.2.3). Genes: pgk (FAA97_15865, A0A4S8NV59)
  (2R)-3-phosphoglycerate + ATP = (2R)-3-phospho-glyceroyl phosphate + ADP [RHEA:14801]
Step 3 of 5: phosphoglycerate mutase (2,3-diphosphoglycerate-dependent) (EC 5.4.2.11); phosphoglycerate mutase (2,3-diphosphoglycerate-independent) (EC 5.4.2.12). Genes: gpmA (FAA97_08980, A0A4S8P596)
  (2R)-2-phosphoglycerate = (2R)-3-phosphoglycerate [RHEA:15901]
Step 4 of 5: phosphopyruvate hydratase (EC 4.2.1.11). Genes: eno (FAA97_03260, A0A4S8P751)
  (2R)-2-phosphoglycerate = phosphoenolpyruvate + H2O [RHEA:10164]
Step 5 of 5: pyruvate kinase (EC 2.7.1.40). Genes: pyk (FAA97_15980, A0A4S8P1R4)
  pyruvate + ATP = phosphoenolpyruvate + ADP + H(+) [RHEA:18157]

Not placed at a step:
Other members. Genes: FAA97_15870 (A0A4S8NVM1)

Pathway: glycolysis (carbohydrate degradation) in Peteryoungia ipomoeae.
